Organism: Prauserella isguenensis. Proteins placed by automatic annotation (unreviewed entries).

Sub-pathway: phenylpyruvate from prephenate
Step 1 of 1: prephenate dehydratase (EC 4.2.1.51). Genes: FHS23_000483 (A0A839RUW0)
  prephenate + H(+) = 3-phenylpyruvate + CO2 + H2O [RHEA:21648]

Pathway: L-phenylalanine biosynthesis (amino-acid biosynthesis) in Prauserella isguenensis.
